Purine metabolism - Aspergillus clavatus
KEGG pathway act00230
Organism: Aspergillus clavatus (Eukaryotes > Fungi > Ascomycetes > Eurotiomycetes)
Genes are placed on KEGG's reference pathway by orthology. The organism may not use every step.
Class: Metabolism > Nucleotide metabolism

De novo purine biosynthesis, PRPP + glutamine => IMP (module M00048, complete in this genome)
(1) 5-Phospho-alpha-D-ribose 1-diphosphate + L-Glutamine => 5-Phosphoribosylamine. 5-Phosphoribosylamine + Diphosphate + L-Glutamate <=> L-Glutamine + 5-Phospho-alpha-D-ribose 1-diphosphate + H2O (R01072, EC 2.4.2.14). Catalysed by amidophosphoribosyltransferase: ACLA_096860.
(2) 5-Phosphoribosylamine => 5'-Phosphoribosylglycinamide. ATP + 5-Phosphoribosylamine + Glycine <=> ADP + Orthophosphate + 5'-Phosphoribosylglycinamide (R04144, EC 6.3.4.13). Catalysed by phosphoribosylamine--glycine ligase / phosphoribosylformylglycinamidine cyclo-ligase: ACLA_095810.
(3) 5'-Phosphoribosylglycinamide => 5'-Phosphoribosyl-N-formylglycinamide. 10-Formyltetrahydrofolate + 5'-Phosphoribosylglycinamide <=> Tetrahydrofolate + 5'-Phosphoribosyl-N-formylglycinamide (R04325, EC 2.1.2.2). Catalysed by phosphoribosylglycinamide formyltransferase: ACLA_069830.
(4) 5'-Phosphoribosyl-N-formylglycinamide => 2-(Formamido)-N1-(5'-phosphoribosyl)acetamidine. ATP + 5'-Phosphoribosyl-N-formylglycinamide + L-Glutamine + H2O <=> ADP + Orthophosphate + 2-(Formamido)-N1-(5'-phosphoribosyl)acetamidine + L-Glutamate (R04463, EC 6.3.5.3). Catalysed by phosphoribosylformylglycinamidine synthase: ACLA_002440.
(5) 2-(Formamido)-N1-(5'-phosphoribosyl)acetamidine => Aminoimidazole ribotide. ATP + 2-(Formamido)-N1-(5'-phosphoribosyl)acetamidine <=> ADP + Orthophosphate + Aminoimidazole ribotide (R04208, EC 6.3.3.1). Catalysed by phosphoribosylamine--glycine ligase / phosphoribosylformylglycinamidine cyclo-ligase: ACLA_095810.
(6) Aminoimidazole ribotide => 5-Carboxyamino-1-(5-phospho-D-ribosyl)imidazole. Reaction R07404. No gene is listed for this step.
(7) 5-Carboxyamino-1-(5-phospho-D-ribosyl)imidazole <=> 1-(5-Phospho-D-ribosyl)-5-amino-4-imidazolecarboxylate. Reaction R07405. No gene is listed for this step.
Alternative to steps 6-7: Aminoimidazole ribotide <=> 1-(5-Phospho-D-ribosyl)-5-amino-4-imidazolecarboxylate. 1-(5-Phospho-D-ribosyl)-5-amino-4-imidazolecarboxylate <=> Aminoimidazole ribotide + CO2 (R04209, EC 4.1.1.21). Catalysed by phosphoribosylaminoimidazole carboxylase: ACLA_051590.
(8) 1-(5-Phospho-D-ribosyl)-5-amino-4-imidazolecarboxylate <=> 1-(5'-Phosphoribosyl)-5-amino-4-(N-succinocarboxamide)-imidazole. ATP + 1-(5-Phospho-D-ribosyl)-5-amino-4-imidazolecarboxylate + L-Aspartate <=> ADP + Orthophosphate + 1-(5'-Phosphoribosyl)-5-amino-4-(N-succinocarboxamide)-imidazole (R04591, EC 6.3.2.6). Catalysed by phosphoribosylaminoimidazole-succinocarboxamide synthase: ACLA_034160.
(9) 1-(5'-Phosphoribosyl)-5-amino-4-(N-succinocarboxamide)-imidazole <=> 1-(5'-Phosphoribosyl)-5-amino-4-imidazolecarboxamide. 1-(5'-Phosphoribosyl)-5-amino-4-(N-succinocarboxamide)-imidazole <=> Fumarate + 1-(5'-Phosphoribosyl)-5-amino-4-imidazolecarboxamide (R04559, EC 4.3.2.2). Catalysed by adenylosuccinate lyase: ACLA_070850.
(10) 1-(5'-Phosphoribosyl)-5-amino-4-imidazolecarboxamide => 1-(5'-Phosphoribosyl)-5-formamido-4-imidazolecarboxamide. 10-Formyltetrahydrofolate + 1-(5'-Phosphoribosyl)-5-amino-4-imidazolecarboxamide <=> Tetrahydrofolate + 1-(5'-Phosphoribosyl)-5-formamido-4-imidazolecarboxamide (R04560, EC 2.1.2.3). Catalysed by phosphoribosylaminoimidazolecarboxamide formyltransferase / IMP cyclohydrolase: ACLA_047010.
(11) 1-(5'-Phosphoribosyl)-5-formamido-4-imidazolecarboxamide <=> IMP. IMP + H2O <=> 1-(5'-Phosphoribosyl)-5-formamido-4-imidazolecarboxamide (R01127, EC 3.5.4.10). Catalysed by phosphoribosylaminoimidazolecarboxamide formyltransferase / IMP cyclohydrolase: ACLA_047010.

Adenine ribonucleotide degradation, AMP => Urate (module M00958, complete in this genome)
(1) AMP => IMP. AMP + H2O <=> IMP + Ammonia (R00181, EC 3.5.4.6). Catalysed by AMP deaminase: ACLA_042850.
(2) IMP => Inosine. IMP + H2O <=> Inosine + Orthophosphate (R01126, EC 3.1.3.99, 3.1.3.-). Catalysed by IMP and pyridine-specific 5'-nucleotidase: ACLA_078090.
(3) From the substrate of step 1: AMP => Adenosine. Reaction R00183. No gene is listed for this step.
(4) Adenosine => Inosine. Adenosine + H2O <=> Inosine + Ammonia (R01560, EC 3.5.4.4). Catalysed by adenosine deaminase CECR1: ACLA_042380, ACLA_086440.
(5) Inosine <=> Hypoxanthine. Inosine + Orthophosphate <=> Hypoxanthine + alpha-D-Ribose 1-phosphate (R01863, EC 2.4.2.1). Catalysed by purine-nucleoside phosphorylase: ACLA_095230.
(6) Hypoxanthine => Xanthine. Hypoxanthine + NAD+ + H2O <=> Xanthine + NADH + H+ (R01768, EC 1.17.1.4). Catalysed by xanthine dehydrogenase/oxidase: ACLA_050310. Alternatively: Hypoxanthine + Oxygen + H2O <=> Xanthine + Hydrogen peroxide (R01769, EC 1.17.3.2). Catalysed by xanthine dehydrogenase/oxidase: ACLA_050310.
(7) Xanthine => Urate. Xanthine + NAD+ + H2O <=> Urate + NADH + H+ (R02103, EC 1.17.1.4). Catalysed by xanthine dehydrogenase/oxidase: ACLA_050310. Alternatively: Xanthine + H2O + Oxygen <=> Urate + Hydrogen peroxide (R02107, EC 1.17.3.2). Catalysed by xanthine dehydrogenase/oxidase: ACLA_050310.

Adenine ribonucleotide biosynthesis, IMP => ADP,ATP (module M00049, complete in this genome)
(1) IMP => N6-(1,2-Dicarboxyethyl)-AMP. GTP + IMP + L-Aspartate <=> GDP + Orthophosphate + N6-(1,2-Dicarboxyethyl)-AMP (R01135, EC 6.3.4.4). Catalysed by adenylosuccinate synthase: ACLA_019890.
(2) N6-(1,2-Dicarboxyethyl)-AMP => AMP. N6-(1,2-Dicarboxyethyl)-AMP <=> Fumarate + AMP (R01083, EC 4.3.2.2). Catalysed by adenylosuccinate lyase: ACLA_070850.
(3) AMP <=> ADP. ATP + AMP <=> 2 ADP (R00127, EC 2.7.4.3). Catalysed by adenylate kinase: ACLA_027080; adenylate kinase: ACLA_008870. Alternatively: Nucleoside triphosphate + AMP <=> NDP + ADP (R00333, EC 2.7.4.10). Catalysed by nucleoside-triphosphate--adenylate kinase: ACLA_031190.
(4) ADP <=> ATP. ATP + NDP <=> ADP + Nucleoside triphosphate (R00331, EC 2.7.4.6). Catalysed by nucleoside-diphosphate kinase: ACLA_001680.

Guanine ribonucleotide biosynthesis, IMP => GDP,GTP (module M00050, complete in this genome)
(1) IMP => Xanthosine 5'-phosphate. IMP + NAD+ + H2O <=> Xanthosine 5'-phosphate + NADH + H+ (R01130, EC 1.1.1.205). Catalysed by IMP dehydrogenase: ACLA_090890.
(2) Xanthosine 5'-phosphate => GMP. ATP + Xanthosine 5'-phosphate + Ammonia <=> AMP + Diphosphate + GMP (R01230, EC 6.3.5.2). Catalysed by GMP synthase (glutamine-hydrolysing): ACLA_063690. Alternatively: ATP + Xanthosine 5'-phosphate + L-Glutamine + H2O <=> AMP + Diphosphate + GMP + L-Glutamate (R01231, EC 6.3.5.2). Catalysed by GMP synthase (glutamine-hydrolysing): ACLA_063690.
(3) GMP <=> GDP. ATP + GMP <=> ADP + GDP (R00332, EC 2.7.4.8). Catalysed by guanylate kinase: ACLA_026640.
(4) GDP <=> GTP. ATP + GDP <=> ADP + GTP (R00330, EC 2.7.4.6). Catalysed by nucleoside-diphosphate kinase: ACLA_001680.

Deoxyribonucleotide biosynthesis, ADP/GDP/CDP/UDP => dATP/dGTP/dCTP/dUTP (module M00053, complete in this genome)
(1) ADP => dADP. dADP + Thioredoxin disulfide + H2O <=> Thioredoxin + ADP (R02017, EC 1.17.4.1). Catalysed by ribonucleoside-diphosphate reductase subunit M1: ACLA_045930; ribonucleoside-diphosphate reductase subunit M2: ACLA_015360.
(2) dADP <=> dATP. ATP + dADP <=> ADP + dATP (R01137, EC 2.7.4.6). Catalysed by nucleoside-diphosphate kinase: ACLA_001680.
(3) New starting compound: GDP => dGDP. dGDP + Thioredoxin disulfide + H2O <=> GDP + Thioredoxin (R02019, EC 1.17.4.1). Catalysed by ribonucleoside-diphosphate reductase subunit M1: ACLA_045930; ribonucleoside-diphosphate reductase subunit M2: ACLA_015360.
(4) dGDP <=> dGTP. ATP + dGDP <=> ADP + dGTP (R01857, EC 2.7.4.6). Catalysed by nucleoside-diphosphate kinase: ACLA_001680.
(5) New starting compound: CDP => dCDP. dCDP + Thioredoxin disulfide + H2O <=> Thioredoxin + CDP (R02024, EC 1.17.4.1). Catalysed by ribonucleoside-diphosphate reductase subunit M1: ACLA_045930; ribonucleoside-diphosphate reductase subunit M2: ACLA_015360.
(6) dCDP => dCTP. ATP + dCDP <=> ADP + dCTP (R02326, EC 2.7.4.6). Catalysed by nucleoside-diphosphate kinase: ACLA_001680.
(7) New starting compound: UDP => dUDP. dUDP + Thioredoxin disulfide + H2O <=> Thioredoxin + UDP (R02018, EC 1.17.4.1). Catalysed by ribonucleoside-diphosphate reductase subunit M1: ACLA_045930; ribonucleoside-diphosphate reductase subunit M2: ACLA_015360.
(8) dUDP => dUTP. ATP + dUDP <=> ADP + dUTP (R02331, EC 2.7.4.6). Catalysed by nucleoside-diphosphate kinase: ACLA_001680.

Purine degradation, xanthine => urea (module M00546, partly present)
(1) Xanthine => Urate. Reaction R02103 (ACLA_050310), as in step 7 of module M00958. Alternatively: Reaction R02107 (ACLA_050310), as in step 7 of module M00958.
(2) Urate => 5-Hydroxyisourate. Urate + Oxygen + H2O <=> 5-Hydroxyisourate + Hydrogen peroxide (R02106, EC 1.7.3.3). Catalysed by urate oxidase: ACLA_069530.
(3) 5-Hydroxyisourate => 5-Hydroxy-2-oxo-4-ureido-2,5-dihydro-1H-imidazole-5-carboxylate. 5-Hydroxyisourate + H2O <=> 5-Hydroxy-2-oxo-4-ureido-2,5-dihydro-1H-imidazole-5-carboxylate (R06601, EC 3.5.2.17). Catalysed by 5-hydroxyisourate hydrolase: ACLA_039230.
(4) 5-Hydroxy-2-oxo-4-ureido-2,5-dihydro-1H-imidazole-5-carboxylate => (S)-Allantoin. Reaction R06604. No gene is listed for this step.
(5) (S)-Allantoin <=> Allantoate. (S)-Allantoin + H2O <=> Allantoate (R02425, EC 3.5.2.5). Catalysed by allantoinase: ACLA_092570.
(6) Allantoate <=> Urea. Reaction R02422. No gene is listed for this step.

Guanine ribonucleotide degradation, GMP => Urate (module M00959, partly present)
(1) GMP => Guanosine. Reaction R01227. No gene is listed for this step.
(2) Guanosine <=> Guanine. Guanosine + Orthophosphate <=> Guanine + alpha-D-Ribose 1-phosphate (R02147, EC 2.4.2.1). Catalysed by purine-nucleoside phosphorylase: ACLA_095230.
(3) Guanine => Xanthine. Guanine + H2O <=> Xanthine + Ammonia (R01676, EC 3.5.4.3). Catalysed by guanine deaminase: ACLA_054670, ACLA_083940.
(4) Xanthine => Urate. Reaction R02103 (ACLA_050310), as in step 7 of module M00958. Alternatively: Reaction R02107 (ACLA_050310), as in step 7 of module M00958.

Further reactions
D-Ribose 5-phosphate => 5-Phospho-alpha-D-ribose 1-diphosphate. ATP + D-Ribose 5-phosphate <=> AMP + 5-Phospho-alpha-D-ribose 1-diphosphate (R01049, EC 2.7.6.1). Catalysed by ribose-phosphate pyrophosphokinase: ACLA_007390, ACLA_041080, ACLA_049960.
1-(5'-Phosphoribosyl)-5-amino-4-imidazolecarboxamide <=> 5-Amino-4-imidazolecarboxyamide. 1-(5'-Phosphoribosyl)-5-amino-4-imidazolecarboxamide + Diphosphate <=> 5-Amino-4-imidazolecarboxyamide + 5-Phospho-alpha-D-ribose 1-diphosphate (R04378, EC 2.4.2.7). Catalysed by adenine phosphoribosyltransferase: ACLA_065210.
Adenine => Hypoxanthine. Adenine + H2O <=> Hypoxanthine + Ammonia (R01244, EC 3.5.4.2). Catalysed by adenine deaminase: ACLA_080960.
Adenine <=> Deoxyadenosine. Deoxyadenosine + Orthophosphate <=> Adenine + 2-Deoxy-D-ribose 1-phosphate (R02557, EC 2.4.2.1). Catalysed by purine-nucleoside phosphorylase: ACLA_095230.
dAMP <=> dADP. ATP + dAMP <=> ADP + dADP (R01547, EC 2.7.4.3). Catalysed by adenylate kinase: ACLA_027080; adenylate kinase: ACLA_008870.
dAMP <=> Deoxyadenosine. dAMP + H2O <=> Deoxyadenosine + Orthophosphate (R02088, EC 3.1.3.89). Catalysed by 5'-deoxynucleotidase: ACLA_070640.
Deoxyadenosine => Deoxyinosine. Deoxyadenosine + H2O <=> Deoxyinosine + Ammonia (R02556, EC 3.5.4.4). Catalysed by adenosine deaminase CECR1: ACLA_042380, ACLA_086440.
Deoxyinosine <=> Hypoxanthine. Deoxyinosine + Orthophosphate <=> Hypoxanthine + 2-Deoxy-D-ribose 1-phosphate (R02748, EC 2.4.2.1). Catalysed by purine-nucleoside phosphorylase: ACLA_095230.
Adenine => 8-Hydroxyadenine. Adenine + NAD+ + H2O <=> 8-Hydroxyadenine + NADH + H+ (R12987, EC 1.17.1.4). Catalysed by xanthine dehydrogenase/oxidase: ACLA_050310.
8-Hydroxyadenine => 2,8-Dihydroxyadenine. 8-Hydroxyadenine + NAD+ + H2O <=> 2,8-Dihydroxyadenine + NADH + H+ (R12988, EC 1.17.1.4). Catalysed by xanthine dehydrogenase/oxidase: ACLA_050310.
8-Hydroxyadenine => 2,8-Dihydroxyadenine. 8-Hydroxyadenine + H2O + Oxygen <=> 2,8-Dihydroxyadenine + Hydrogen peroxide (R12990, EC 1.17.3.2). Catalysed by xanthine dehydrogenase/oxidase: ACLA_050310.
Adenine => 8-Hydroxyadenine. Adenine + H2O + Oxygen <=> 8-Hydroxyadenine + Hydrogen peroxide (R12989, EC 1.17.3.2). Catalysed by xanthine dehydrogenase/oxidase: ACLA_050310.
AMP <=> Adenine. AMP + Diphosphate <=> Adenine + 5-Phospho-alpha-D-ribose 1-diphosphate (R00190, EC 2.4.2.7). Catalysed by adenine phosphoribosyltransferase: ACLA_065210.
Adenosine <=> AMP. ATP + Adenosine <=> ADP + AMP (R00185, EC 2.7.1.20). Catalysed by adenosine kinase: ACLA_009710.
Adenosine <=> Adenine. Adenosine + Orthophosphate <=> Adenine + alpha-D-Ribose 1-phosphate (R01561, EC 2.4.2.1). Catalysed by purine-nucleoside phosphorylase: ACLA_095230.
Xanthosine <=> Xanthine. Xanthosine + Orthophosphate <=> Xanthine + alpha-D-Ribose 1-phosphate (R02297, EC 2.4.2.1). Catalysed by purine-nucleoside phosphorylase: ACLA_095230.
(S)-Ureidoglycine => (S)-Ureidoglycolate. (S)-Ureidoglycine + H2O <=> (S)-Ureidoglycolate + Ammonia (R05554, EC 3.5.3.26). Catalysed by (S)-ureidoglycine aminohydrolase: ACLA_033190.
(S)-Ureidoglycolate <=> Urea + Glyoxylate. (S)-Ureidoglycolate <=> Glyoxylate + Urea (R00776, EC 4.3.2.3). Catalysed by ureidoglycolate lyase: ACLA_058150.
Urea => HCO3- + Ammonia. Urea + 2 H2O <=> HCO3- + 2 Ammonia (R13420, EC 3.5.1.5). Catalysed by urease: ACLA_030110.
ADP => AMP. ADP + H2O <=> AMP + Orthophosphate (R00122, EC 3.6.1.5). Catalysed by Golgi apyrase: ACLA_014050.
ADP => P1,P4-Bis(5'-adenosyl)tetraphosphate. ADP + ATP <=> Orthophosphate + P1,P4-Bis(5'-adenosyl)tetraphosphate (R00126, EC 2.7.7.53). Catalysed by sulfate adenylyltransferase (ADP) / ATP adenylyltransferase: ACLA_058400.
ATP => ADP. ATP + H2O <=> ADP + Orthophosphate (R00086, EC 3.6.1.5). Catalysed by Golgi apyrase: ACLA_014050.
ATP => 3',5'-Cyclic AMP. ATP <=> 3',5'-Cyclic AMP + Diphosphate (R00089, EC 4.6.1.1). Catalysed by adenylate cyclase: ACLA_083900.
GDP => GMP. GDP + H2O <=> GMP + Orthophosphate (R00328, EC 3.6.1.5). Catalysed by Golgi apyrase: ACLA_014050.
dGTP => dGMP. dGTP + H2O <=> dGMP + Diphosphate (R01855, EC 3.6.1.-). Catalysed by XTP/dITP diphosphohydrolase: ACLA_008860.
dGMP <=> Deoxyguanosine. dGMP + H2O <=> Deoxyguanosine + Orthophosphate (R01968, EC 3.1.3.89). Catalysed by 5'-deoxynucleotidase: ACLA_070640.
dGMP <=> dGDP. ATP + dGMP <=> ADP + dGDP (R02090, EC 2.7.4.8). Catalysed by guanylate kinase: ACLA_026640.
N6-Succino-2-amino-2'-deoxyadenylate => dZMP. N6-Succino-2-amino-2'-deoxyadenylate <=> dZMP + Fumarate (R12851, EC 4.3.2.2). Catalysed by adenylosuccinate lyase: ACLA_070850.
dZMP => dZDP. dZMP + ATP <=> dZDP + ADP (R12852, EC 2.7.4.8). Catalysed by guanylate kinase: ACLA_026640.
dZDP => dZTP. dZDP + ATP <=> dZTP + ADP (R12853, EC 2.7.4.6). Catalysed by nucleoside-diphosphate kinase: ACLA_001680.
Deoxyguanosine <=> Guanine. Deoxyguanosine + Orthophosphate <=> Guanine + 2-Deoxy-D-ribose 1-phosphate (R01969, EC 2.4.2.1). Catalysed by purine-nucleoside phosphorylase: ACLA_095230.
GTP => GDP. GTP + H2O <=> GDP + Orthophosphate (R00335, EC 3.6.1.5). Catalysed by Golgi apyrase: ACLA_014050.
Guanosine 3'-diphosphate 5'-triphosphate <=> Guanosine 3',5'-bis(diphosphate). Guanosine 3'-diphosphate 5'-triphosphate + H2O <=> Guanosine 3',5'-bis(diphosphate) + Orthophosphate (R03409, EC 3.6.1.11). Catalysed by exopolyphosphatase: ACLA_001760.
GTP => 3',5'-Cyclic GMP. GTP <=> 3',5'-Cyclic GMP + Diphosphate (R00434, EC 4.6.1.1). Catalysed by adenylate cyclase: ACLA_083900.
P1,P3-Bis(5'-adenosyl) triphosphate => ADP. P1,P3-Bis(5'-adenosyl) triphosphate + H2O <=> ADP + AMP (R00187, EC 3.6.1.29). Catalysed by bis(5'-adenosyl)-triphosphatase: ACLA_070650.
ITP => IDP. ITP + H2O <=> IDP + Orthophosphate (R00719, EC 3.6.1.5). Catalysed by Golgi apyrase: ACLA_014050.
IDP <=> ITP. ATP + IDP <=> ADP + ITP (R00722, EC 2.7.4.6). Catalysed by nucleoside-diphosphate kinase: ACLA_001680.
ITP => IMP. ITP + H2O <=> IMP + Diphosphate (R00720, EC 3.6.1.66). Catalysed by XTP/dITP diphosphohydrolase: ACLA_008860.
IDP => IMP. IDP + H2O <=> IMP + Orthophosphate (R00961, EC 3.6.1.5). Catalysed by Golgi apyrase: ACLA_014050.
ADP-ribose => D-Ribose 5-phosphate. ADP-ribose + H2O <=> AMP + D-Ribose 5-phosphate (R01054, EC 3.6.1.13, 3.6.1.-). Catalysed by ADP-ribose diphosphatase: ACLA_012260.
ADP-ribose => alpha-D-Ribose 1-phosphate. ADP-ribose + H2O <=> alpha-D-Ribose 1-phosphate + AMP (R01885, EC 3.6.1.21). Catalysed by ADP-sugar diphosphatase: ACLA_012270.
alpha-D-Ribose 1-phosphate <=> D-Ribose 5-phosphate (R01057, EC 5.4.2.2). Catalysed by phosphoglucomutase: ACLA_039720, ACLA_092700.
XTP => Xanthosine 5'-phosphate. XTP + H2O <=> Xanthosine 5'-phosphate + Diphosphate (R02720, EC 3.6.1.66). Catalysed by XTP/dITP diphosphohydrolase: ACLA_008860.
dIDP <=> dITP. ATP + dIDP <=> ADP + dITP (R03530, EC 2.7.4.6). Catalysed by nucleoside-diphosphate kinase: ACLA_001680.
dITP => 2'-Deoxyinosine 5'-phosphate. dITP + H2O <=> 2'-Deoxyinosine 5'-phosphate + Diphosphate (R03531, EC 3.6.1.66). Catalysed by XTP/dITP diphosphohydrolase: ACLA_008860.
Sulfate => Adenylyl sulfate. ATP + Sulfate <=> Diphosphate + Adenylyl sulfate (R00529, EC 2.7.7.4). Catalysed by sulfate adenylyltransferase: ACLA_034480.
Adenylyl sulfate => 3'-Phosphoadenylyl sulfate. ATP + Adenylyl sulfate <=> ADP + 3'-Phosphoadenylyl sulfate (R00509, EC 2.7.1.25). Catalysed by adenylylsulfate kinase: ACLA_024690.
Adenylyl sulfate => P1,P4-Bis(5'-adenosyl)tetraphosphate. Adenylyl sulfate + ATP <=> Sulfate + P1,P4-Bis(5'-adenosyl)tetraphosphate (R01618, EC 2.7.7.53). Catalysed by sulfate adenylyltransferase (ADP) / ATP adenylyltransferase: ACLA_058400.

Compounds on the reference map, across all species
ATP; ADP; CO2; Ammonia; AMP; GDP; Glycine; DNA; GTP; RNA; Glyoxylate; 3'-Phosphoadenylyl sulfate; Adenosine 3',5'-bisphosphate; Sulfate; L-Glutamine; ITP; Urea; IDP; D-Ribose 5-phosphate; 5-Phospho-alpha-D-ribose 1-diphosphate; IMP; dATP; GMP; Adenine; Carbamoyl phosphate; dADP; Oxalate; Adenosine; Adenylyl sulfate; Guanine; Hypoxanthine; dGTP; HCO3-; Inosine; ADP-ribose; Deoxyguanosine; dAMP; dGDP; dGMP; Urate; Xanthine; Guanosine; Allantoate; Deoxyadenosine; 3',5'-Cyclic AMP; (S)-Ureidoglycolate; alpha-D-Ribose 1-phosphate; Xanthosine 5'-phosphate; XTP; Oxalureate; 3',5'-Cyclic GMP; Guanosine 3',5'-bis(diphosphate); P1,P4-Bis(5'-adenosyl)tetraphosphate; P1,P4-Bis(5'-guanosyl) tetraphosphate; dIDP; dITP; 3'-AMP; Oxamate; Xanthosine; (S)-Ureidoglycine; (R)(-)-Allantoin; (S)-Allantoin; 2',3'-Cyclic AMP; N-Formiminoglycine; 5-Phosphoribosylamine; Aminoimidazole ribotide; Adenosine tetraphosphate; Inosine 5'-tetraphosphate; N6-(1,2-Dicarboxyethyl)-AMP; 5'-Phosphoribosylglycinamide; 5-Amino-4-imidazolecarboxyamide; 5'-Phosphoribosyl-N-formylglycinamide; P1,P4-Bis(5'-xanthosyl) tetraphosphate; Guanosine 3'-diphosphate 5'-triphosphate; 2-(Formamido)-N1-(5'-phosphoribosyl)acetamidine; 1-(5'-Phosphoribosyl)-5-amino-4-imidazolecarboxamide; 1-(5'-Phosphoribosyl)-5-formamido-4-imidazolecarboxamide; 1-(5-Phospho-D-ribosyl)-5-amino-4-imidazolecarboxylate; 1-(5'-Phosphoribosyl)-5-amino-4-(N-succinocarboxamide)-imidazole; 5-Aminoimidazole; Deoxyinosine; Urate-3-ribonucleoside; 5-Ureido-4-imidazole carboxylate; 5-Amino-4-imidazole carboxylate; Acetyl adenylate; Guanosine 3'-phosphate; 2',3'-Cyclic GMP; Imidazolone; 2'-Deoxyinosine 5'-phosphate; P1,P3-Bis(5'-adenosyl) triphosphate; 5'-Benzoylphosphoadenosine; 5'-Butyrylphosphoinosine; 5-Hydroxyisourate; 5-Hydroxy-2-oxo-4-ureido-2,5-dihydro-1H-imidazole-5-carboxylate; 5-Carboxyamino-1-(5-phospho-D-ribosyl)imidazole; N6-Succino-2-amino-2'-deoxyadenylate; dZMP; dZDP; dZTP; 8-Hydroxyadenine; 2,8-Dihydroxyadenine

Modules complete in this genome
De novo purine biosynthesis, PRPP + glutamine => IMP (M00048)
Adenine ribonucleotide biosynthesis, IMP => ADP,ATP (M00049)
Guanine ribonucleotide biosynthesis, IMP => GDP,GTP (M00050)
Deoxyribonucleotide biosynthesis, ADP/GDP/CDP/UDP => dATP/dGTP/dCTP/dUTP (M00053)
PRPP biosynthesis, ribose-5P => PRPP (M00005)
Adenine ribonucleotide degradation, AMP => Urate (M00958)

Related pathways
Pentose phosphate pathway; Arginine biosynthesis; Alanine, aspartate and glutamate metabolism; Glycine, serine and threonine metabolism; Histidine metabolism; Glyoxylate and dicarboxylate metabolism; Thiamine metabolism; Riboflavin metabolism; Folate biosynthesis
